D-ribose degradation in Lachnellula hyalina

Class: Carbohydrate metabolism. Proteins placed by automatic annotation (unreviewed entries).

Sub-pathway: D-ribose 5-phosphate from beta-D-ribopyranose
Step 2 of 2: ribokinase (EC 2.7.1.15). Genes: rbk1 (LHYA1_G006930, A0A8H8QWV0)
  D-ribose + ATP = D-ribose 5-phosphate + ADP + H(+) [RHEA:13697]
